Carbohydrate metabolism
Triticum aestivum, MapMan bin assignment (PLAZA 5.0)

Identifier: 3
Child terms with annotated genes: Carbohydrate metabolism > sucrose metabolism (256); Carbohydrate metabolism > gluconeogenesis (17); Carbohydrate metabolism > fermentation (48); Carbohydrate metabolism > plastidial glycolysis (49); Carbohydrate metabolism > nucleotide sugar biosynthesis (153); Carbohydrate metabolism > starch metabolism (181); Carbohydrate metabolism > trehalose metabolism (39); Carbohydrate metabolism > oligosaccharide metabolism (28); Carbohydrate metabolism > sorbitol metabolism (9); Carbohydrate metabolism > mannose metabolism (25); Carbohydrate metabolism > galactose metabolism (3); Carbohydrate metabolism > ribose metabolism (3); Carbohydrate metabolism > oxidative pentose phosphate pathway (46)

Carbohydrate metabolism > sucrose metabolism (256):
LOC123131662 LOC123160342 LOC123189141 TraesCS3B03G1041200 LOC123071530 LOC542872 LOC123045389 LOC123148234 LOC778400 LOC123157097 LOC123135454 LOC123088588 LOC123150305 LOC123146364 LOC123127444 LOC123167316 LOC123068920 LOC780596 LOC123086738 LOC123055230 LOC123087100 LOC543415 LOC123154657 LOC123140133 LOC123061200
LOC123143049 LOC123111541 LOC123062549 TraesCS1A03G0602500 LOC123182160 LOC123180734 LOC123064602 LOC123097521 LOC123190134 LOC123135786 LOC123169251 LOC606367 LOC123041226 LOC123182164 LOC123186596 LOC123070748 LOC123149544 LOC542972 LOC123186591 LOC123062806 LOC123140740 LOC123164539 LOC123164926 LOC123094423 LOC123165514
LOC123091265 LOC123050951 LOC123129128 LOC123097764 LOC123098738 LOC123191080 TraesCS5B03G0046200 LOC123149843 LOC123140988 LOC123108246 LOC123062886 LOC123115324 LOC123164468 LOC123092190 LOC123088584 LOC123099536 LOC123071651 LOC123114433 LOC543405 LOC123070644 LOC123053229 LOC123187938 LOC123076775 LOC123131892 LOC123054180
LOC123047427 LOC542869 LOC123069951 LOC123063415 LOC123122065 LOC123136523 LOC123136016 LOC123110489 LOC123046941 LOC123114033 LOC123061949 LOC123092441 LOC123190614 LOC123143325 LOC123060852 LOC123151259 LOC123079984 LOC123085698 LOC123068613 LOC101290686 LOC123189157 LOC123146291 LOC123150330 LOC123131846 LOC780687
LOC123170292 LOC123087505 LOC100125737 LOC123165750 LOC778385 LOC123063624 LOC123042286 TraesCS7D03G0021400 LOC123080073 LOC123113777 LOC123079991 LOC123190070 LOC123131974 LOC123130167 LOC123150438 LOC123186241 LOC123157039 LOC123079140 LOC123088582 LOC123051169 LOC123131664 LOC123140702 LOC123096249 LOC123104746 LOC123099062
LOC123180029 LOC123079870 LOC123083644 LOC123135452 LOC123054768 LOC123190609 LOC542987 LOC542868 LOC123114034 LOC123150028 LOC123112568 LOC123165201 LOC123088589 LOC123169450 LOC123143047 LOC123063086 LOC123140033 LOC123154034 LOC123182756 LOC123104309 LOC123122544 LOC123143050 LOC123114424 LOC780575 LOC543390
TraesCS7B03G1131500 LOC100037524 LOC123141748 LOC123123944 LOC123135453 LOC123191056 LOC778386 LOC123108242 LOC123135785 LOC123050661 LOC123071379 LOC543441 LOC542828 LOC123088341 LOC123060383 LOC123166347 LOC123113033 LOC123150278 LOC123097644 LOC123079989 LOC123047426 LOC123169574 LOC123085586 LOC123114428 LOC123175936
LOC123134859 LOC123076790 LOC123073531 LOC123135451 TraesCS2B03G1429900 LOC123088586 LOC123068294 LOC123071986 LOC123045487 LOC123166433 LOC123175959 LOC543056 LOC123054030 LOC123172359 LOC123088581 LOC123171116 LOC123147584 LOC123186854 LOC543348 LOC123077437 LOC123095877 TraesCS4A03G1223600 LOC123108245 LOC123189236 LOC123180419
LOC123088587 LOC123039667 LOC123182679 LOC123150152 LOC123062809 LOC101290655 LOC123057722 LOC123062712 LOC123069440 LOC123137094 LOC123046325 LOC123150153 LOC123189916 LOC123091244 LOC123160910 LOC123180318 LOC123072397 LOC123043050 TraesCS2B03G1488900 LOC123072754 LOC123092442 LOC123062028 LOC123131665 LOC123144023 LOC123114430
LOC123117517 LOC123045409 LOC123165873 LOC123123947 LOC123060138 LOC123085854 LOC123053334 LOC123154323 LOC123086954 TraesCS7A03G0019500 LOC542774 LOC123131798 LOC123071743 LOC123106016 LOC123063609 LOC542867 LOC123092308 LOC123156616 LOC123180628 LOC123046145 LOC123126272 LOC123046937 LOC123143048 LOC123080930 LOC123052082
LOC123187500 LOC123078300 LOC542873 LOC542958 LOC123080638 LOC123166633

Carbohydrate metabolism > gluconeogenesis (17):
- LOC123057722 (fructose-1,6-bisphosphatase, cytosolic)
- LOC123188396 (probable pyruvate, phosphate dikinase regulatory protein, chloroplastic)
- LOC123071530 (fructose-1,6-bisphosphatase, cytosolic)
- LOC123062712 (fructose-1,6-bisphosphatase, cytosolic)
- LOC123055206 (pyruvate, phosphate dikinase 2)
- LOC123182160 (fructose-1,6-bisphosphatase, cytosolic)
- LOC123092719 (phosphoenolpyruvate carboxykinase (ATP))
- LOC123052525 (probable pyruvate, phosphate dikinase regulatory protein, chloroplastic)
- LOC123132411 (pyruvate, phosphate dikinase 2)
- LOC123134859 (fructose-1,6-bisphosphatase, cytosolic)
- LOC123044640 (probable pyruvate, phosphate dikinase regulatory protein, chloroplastic)
- LOC123182164 (fructose-1,6-bisphosphatase, cytosolic)
- LOC542924 (pyruvate, phosphate dikinase 1, chloroplastic)
- LOC123079870 (fructose-1,6-bisphosphatase, cytosolic)
- LOC123085323 (phosphoenolpyruvate carboxykinase (ATP))
- LOC123181969 (pyruvate, phosphate dikinase 2)
- LOC123098016 (phosphoenolpyruvate carboxykinase (ATP))

Carbohydrate metabolism > fermentation (48):
- LOC123040414 (L-lactate dehydrogenase B)
- LOC123040507 (pyruvate decarboxylase 2)
- LOC123042693 (pyruvate decarboxylase 2)
- LOC123043542 (pyruvate decarboxylase 2-like)
- LOC123046576 (alcohol dehydrogenase 3-like)
- LOC123048534 (L-lactate dehydrogenase B)
- LOC123048583 (pyruvate decarboxylase 2)
- LOC123048584 (pyruvate decarboxylase 2)
- LOC123051406 (pyruvate decarboxylase 2)
- LOC123057942 (pyruvate decarboxylase 1-like)
- LOC123060339 (pyruvate decarboxylase 1)
- LOC123065983 (alcohol dehydrogenase 3-like)
- LOC123068866 (pyruvate decarboxylase 1-like)
- LOC123077383 (pyruvate decarboxylase 1)
- LOC123077387 (pyruvate decarboxylase 1)
- LOC123085585 (pyruvate decarboxylase 2)
- LOC123086539 (alcohol dehydrogenase 1)
- LOC123086540 (alcohol dehydrogenase 3)
- LOC123086541 (alcohol dehydrogenase 3)
- LOC123091374 (alcohol dehydrogenase 1)
- LOC123091377 (alcohol dehydrogenase 3)
- LOC123091378 (alcohol dehydrogenase 3)
- LOC123092445 (pyruvate decarboxylase 2)
- LOC123096345 (alcohol dehydrogenase 1)
- LOC123096346 (alcohol dehydrogenase 3)
- LOC123097767 (pyruvate decarboxylase 2)
- LOC123103576 (alcohol dehydrogenase 2)
- LOC123111780 (alcohol dehydrogenase 2)
- LOC123121343 (alcohol dehydrogenase 2)
- LOC123131987 (L-lactate dehydrogenase A)
- LOC123133190 (L-lactate dehydrogenase A-like)
- LOC123143478 (alcohol dehydrogenase 3)
- LOC123143567 (L-lactate dehydrogenase A)
- LOC123145386 (benzaldehyde dehydrogenase, mitochondrial)
- LOC123150072 (benzaldehyde dehydrogenase, mitochondrial)
- LOC123155636 (benzaldehyde dehydrogenase, mitochondrial)
- LOC123155643 (L-lactate dehydrogenase B-like)
- LOC123155811 (L-lactate dehydrogenase B-like)
- LOC123163946 (L-lactate dehydrogenase B-like)
- LOC123169885 (benzaldehyde dehydrogenase, mitochondrial)
- LOC123172219 (pyruvate decarboxylase 2)
- LOC123182892 (alcohol dehydrogenase 3)
- LOC123184546 (L-lactate dehydrogenase B)
- LOC123184629 (pyruvate decarboxylase 2)
- LOC123187361 (pyruvate decarboxylase 2-like)
- TraesCS2A03G1275500
- TraesCS7A03G1011200
- TraesCS7A03G1011600

Carbohydrate metabolism > plastidial glycolysis (49):
LOC100415821 LOC123044845 LOC123051905 LOC123052685 LOC123059824 LOC123061644 LOC123070270 LOC123076846 LOC123078713 LOC123086572 LOC123087974 LOC123090631 LOC123091418 LOC123095662 LOC123102614 LOC123102769 LOC123103623 LOC123103887 LOC123104574 LOC123110798 LOC123111000 LOC123111836 LOC123112116 LOC123112845 LOC123119796
LOC123120002 LOC123121400 LOC123121647 LOC123122343 LOC123127923 LOC123130957 LOC123132569 LOC123136648 LOC123138101 LOC123138197 LOC123144146 LOC123145455 LOC123149204 LOC123149986 LOC123150515 LOC123157430 LOC123157798 LOC123165545 LOC123167143 LOC123181626 LOC123182478 LOC123188631 LOC542930 LOC543496

Carbohydrate metabolism > nucleotide sugar biosynthesis (153):
LOC123043725, LOC123044261, LOC123046456, LOC123046506, LOC123046728, LOC123046997, LOC123051583, LOC123052142, LOC123052869, LOC123053236, LOC123054305, LOC123054366, LOC123054575, LOC123062138, LOC123062522, LOC123062589, LOC123063634, LOC123070862, LOC123071094, LOC123071340, LOC123071405, LOC123072790, LOC123079252, LOC123079675, LOC123079747,
LOC123080956, LOC123082266, LOC123085028, LOC123085283, LOC123085408, LOC123085464, LOC123085466, LOC123085490, LOC123086384, LOC123086512, LOC123087083, LOC123087889, LOC123090881, LOC123091483, LOC123091662, LOC123091799, LOC123092554, LOC123092576, LOC123092578, LOC123092627, LOC123092761, LOC123093029, LOC123093854, LOC123094483, LOC123095906,
LOC123096447, LOC123096575, LOC123097184, LOC123097858, LOC123097883, LOC123097937, LOC123098055, LOC123098313, LOC123099075, LOC123099576, LOC123103099, LOC123103501, LOC123104164, LOC123104284, LOC123104334, LOC123104489, LOC123105079, LOC123105983, LOC123106030, LOC123110178, LOC123111267, LOC123111719, LOC123112402, LOC123112539, LOC123112614,
LOC123113372, LOC123116626, LOC123119228, LOC123120452, LOC123121924, LOC123122039, LOC123122101, LOC123122254, LOC123122887, LOC123128001, LOC123128196, LOC123128732, LOC123129557, LOC123132207, LOC123135892, LOC123136248, LOC123137628, LOC123138013, LOC123139001, LOC123141946, LOC123143751, LOC123145096, LOC123145303, LOC123145863, LOC123147458,
LOC123147466, LOC123148000, LOC123148621, LOC123148643, LOC123149430, LOC123150020, LOC123150035, LOC123150959, LOC123151344, LOC123151528, LOC123151639, LOC123156872, LOC123157133, LOC123157304, LOC123158613, LOC123159316, LOC123160084, LOC123160132, LOC123160299, LOC123160647, LOC123163925, LOC123165030, LOC123165166, LOC123165617, LOC123165694,
LOC123165782, LOC123166577, LOC123167202, LOC123168112, LOC123169823, LOC123171894, LOC123180071, LOC123181774, LOC123183429, LOC123187867, LOC123188000, LOC123188757, LOC123190191, LOC123190242, LOC123190441, LOC123190672, LOC543331, LOC543332, TraesCS1A03G0686700, TraesCS1A03G0782200, TraesCS1B03G0897400, TraesCS2B03G0697900, TraesCS4D03G0504000, TraesCS5D03G0448000, TraesCS6A03G0158800,
TraesCS6B03G1060300, TraesCS6D03G0144600, TraesCS7D03G1160400

Carbohydrate metabolism > starch metabolism (181):
LOC123112201, LOC123104030, TraesCS7B03G1269100, LOC123071433, TraesCS4D03G0758000, LOC123053198, LOC123127278, LOC123054404, LOC123180704, LOC123148260, LOC123190276, TraesCS7D03G1261300, LOC123138358, LOC101290630, LOC543318, LOC123095719, LOC123191353, LOC123190488, LOC123138356, LOC123169852, LOC123043822, LOC123112270, LOC123150853, LOC123138357, LOC123189301,
LOC123100294, LOC543395, LOC123105082, LOC123169971, LOC123161565, LOC123162636, LOC123090510, LOC123119061, LOC123044970, LOC123121778, LOC123112261, LOC123168481, LOC123093303, LOC123045358, LOC123163063, LOC123117387, LOC100136993, LOC123161370, LOC123103965, LOC123159734, LOC123122890, LOC123189823, LOC123120366, TraesCS4A03G0729600, LOC123141968,
LOC100682431, LOC123123446, LOC123052006, LOC542831, LOC543168, LOC123131609, LOC123059915, TraesCS2A03G0460500, LOC123054641, LOC123045551, LOC123046547, LOC123148250, LOC101290591, LOC123117386, LOC123095580, LOC123093856, LOC123143668, LOC123164076, LOC123053226, LOC123061722, LOC123111368, LOC123128588, LOC123144323, sbe1, LOC123145711,
LOC123138462, LOC123164512, LOC123136145, LOC123098985, LOC123183342, LOC123182695, LOC100136992, LOC543419, LOC123166016, LOC123079772, LOC123145499, LOC542986, LOC543116, LOC123060451, LOC123068385, Sbe1, LOC123115021, LOC123063719, LOC123104041, LOC123040768, LOC123071431, LOC542862, LOC123181646, LOC123128473, LOC543299,
LOC542884, LOC543329, LOC123165490, LOC123044614, LOC123141038, LOC123159571, LOC123051688, LOC123121732, LOC123183253, TraesCS4A03G1111500, TraesCS7B03G1269000, LOC123187605, TraesCS5A03G1174100, TraesCS4A03G0772000, LOC123043677, LOC123105579, LOC123138460, LOC542896, LOC123149230, LOC780606, LOC123151415, LOC123159470, LOC123105923, LOC123148258, LOC123128167,
LOC123132126, LOC123077521, LOC123070392, LOC542875, LOC123167613, LOC123093631, LOC543061, LOC123148228, LOC123105627, LOC123106032, LOC123089225, TraesCS7A03G1335200, LOC123111653, LOC123159322, LOC123078800, LOC123052101, LOC123045387, LOC123128383, LOC123094045, LOC123189113, LOC100037526, LOC123044125, LOC123159617, LOC123145597, LOC123079774,
LOC123099076, LOC100137008, LOC780587, LOC123125923, LOC123068992, LOC123076930, LOC123054669, LOC123145712, LOC123128589, LOC543278, LOC542856, LOC123093753, LOC123182767, LOC123149769, LOC123164937, LOC542837, LOC123053932, LOC100037521, LOC100037637, LOC543484, LOC123044617, LOC123147471, LOC123070353, LOC123188374, LOC123180520,
LOC100873127, LOC123103172, LOC123062617, LOC123148007, LOC123154570, LOC123090713

Carbohydrate metabolism > trehalose metabolism (39):
LOC123052019 LOC123052020 LOC123127718 LOC123040969 LOC123137693 LOC123107934 LOC123060233 LOC123141792 LOC123063345 LOC123121376 LOC123128341 LOC123168174 LOC123124209 LOC123040970 TraesCS2B03G0466300 LOC123189016 LOC123187886 LOC123077236 LOC123103605 LOC123140281 LOC123181612 LOC123048990 LOC123159156 LOC123049769 LOC123111822
LOC123187888 LOC100270668 LOC123138189 LOC123049002 LOC123040967 LOC123150159 LOC123127938 LOC123051747 LOC123145030 TraesCS2A03G0346700 LOC123166268 LOC123184974 LOC123185865 LOC123041808

Carbohydrate metabolism > oligosaccharide metabolism (28):
- LOC123149232 (probable galactinol--sucrose galactosyltransferase 6)
- LOC123092305 (galactinol synthase 2)
- LOC123165185 (probable galactinol--sucrose galactosyltransferase 6)
- LOC123068960 (probable galactinol--sucrose galactosyltransferase 2)
- LOC100682404 (probable galactinol--sucrose galactosyltransferase 2)
- LOC123159330 (probable galactinol--sucrose galactosyltransferase 6)
- LOC123099951 (galactinol synthase 2)
- LOC123068778 (galactinol--sucrose galactosyltransferase)
- LOC100049041 (galactinol synthase 2)
- LOC123162065 (galactinol synthase 2-like)
- LOC123184670 (galactinol synthase 2)
- LOC123077283 (galactinol--sucrose galactosyltransferase)
- LOC123060420 (probable galactinol--sucrose galactosyltransferase 2)
- LOC123184669 (galactinol synthase 2)
- LOC123040542 (galactinol synthase 2)
- LOC100049040 (galactinol synthase 3)
- TraesCS1A03G1057200
- LOC123060270 (galactinol--sucrose galactosyltransferase)
- LOC123166879 (probable galactinol--sucrose galactosyltransferase 1)
- TraesCS1D03G1020200
- LOC123187415 (galactinol synthase 2)
- LOC123081900 (galactinol synthase 1)
- LOC123040540 (galactinol synthase 2-like)
- LOC123051455 (galactinol synthase 2)
- LOC123160498 (probable galactinol--sucrose galactosyltransferase 1)
- LOC123043587 (galactinol synthase 2)
- LOC123048636 (galactinol synthase 2)
- LOC123150918 (probable galactinol--sucrose galactosyltransferase 1)

Carbohydrate metabolism > sorbitol metabolism (9):
LOC123165034, LOC123152322, LOC123076887, LOC123155688, LOC123131949, TraesCS6D03G0150400, LOC123135965, LOC123057667, LOC123068339

Carbohydrate metabolism > mannose metabolism (25):
LOC123051953, LOC123057667, LOC123059962, LOC123068339, LOC123068341, LOC123076887, LOC123076890, LOC123083473, LOC123086117, LOC123091863, LOC123097053, LOC123102673, LOC123110854, LOC123119874, LOC123127990, LOC123131949, LOC123135965, LOC123147790, LOC123152501, LOC123157257, LOC123167532, LOC123168117, LOC123181634, TraesCS4A03G1162500, TraesCS6D03G0150400

Carbohydrate metabolism > galactose metabolism (3):
- LOC123087796 (galactokinase)
- LOC123114130 (galactokinase)
- LOC123123618 (galactokinase)

Carbohydrate metabolism > ribose metabolism (3):
LOC123061675 LOC123070294 LOC123078745

Carbohydrate metabolism > oxidative pentose phosphate pathway (46):
- LOC123152381 (probable 6-phosphogluconolactonase 3, chloroplastic)
- LOC123085711 (inactive glucose-6-phosphate 1-dehydrogenase 4, chloroplastic)
- LOC123064785 (6-phosphogluconate dehydrogenase, decarboxylating 2, chloroplastic)
- LOC123188559 (probable ribose-5-phosphate isomerase 3, chloroplastic)
- LOC123092298 (inactive glucose-6-phosphate 1-dehydrogenase 4, chloroplastic)
- LOC123187235 (glucose-6-phosphate 1-dehydrogenase 2, chloroplastic)
- LOC123170226 (6-phosphogluconate dehydrogenase, decarboxylating 1)
- LOC123044269 (probable 6-phosphogluconolactonase 2)
- LOC123122059 (ribulose-phosphate 3-epimerase, cytoplasmic isoform)
- TraesCS7A03G0025000
- LOC123040403 (transketolase, chloroplastic-like)
- LOC123097637 (inactive glucose-6-phosphate 1-dehydrogenase 4, chloroplastic)
- LOC123150036 (transketolase, chloroplastic)
- LOC123122268 (probable 6-phosphogluconolactonase 4, chloroplastic)
- LOC123072083 (transaldolase)
- LOC123051323 (transketolase, chloroplastic)
- LOC123043402 (glucose-6-phosphate 1-dehydrogenase 2, chloroplastic)
- TraesCS1B03G1017900
- LOC123137379 (glucose-6-phosphate 1-dehydrogenase, cytoplasmic isoform)
- TraesCS1D03G0848100
- TraesCS2A03G0146300
- LOC123080370 (transaldolase)
- LOC542778 (glucose-6-phosphate 1-dehydrogenase, cytoplasmic isoform)
- LOC123051272 (glucose-6-phosphate 1-dehydrogenase 2, chloroplastic)
- LOC123144722 (glucose-6-phosphate 1-dehydrogenase, cytoplasmic isoform)
- LOC123143347 (probable ribose-5-phosphate isomerase 3, chloroplastic)
- LOC123135816 (probable ribose-5-phosphate isomerase 3, chloroplastic)
- LOC123053042 (probable ribose-5-phosphate isomerase 2)
- LOC123088402 (6-phosphogluconate dehydrogenase, decarboxylating 1)
- LOC123112790 (probable 6-phosphogluconolactonase 4, chloroplastic)
- LOC123144047 (glucose-6-phosphate 1-dehydrogenase, chloroplastic)
- LOC123052694 (probable ribose-5-phosphate isomerase 3, chloroplastic)
- LOC123045808 (glucose-6-phosphate 1-dehydrogenase, cytoplasmic isoform)
- LOC123127609 (glucose-6-phosphate 1-dehydrogenase, cytoplasmic isoform)
- TraesCS3D03G1086600
- LOC123151599 (6-phosphogluconate dehydrogenase, decarboxylating 1)
- LOC123063182 (transaldolase)
- LOC123132469 (glucose-6-phosphate 1-dehydrogenase, chloroplastic)
- LOC123052150 (probable 6-phosphogluconolactonase 2)
- LOC123188007 (probable 6-phosphogluconolactonase 2)
- LOC123072619 (6-phosphogluconate dehydrogenase, decarboxylating 1)
- LOC123136536 (glucose-6-phosphate 1-dehydrogenase, chloroplastic)
- LOC123165497 (transketolase, chloroplastic)
- LOC123167778 (probable 6-phosphogluconolactonase 3, chloroplastic)
- LOC123112560 (ribulose-phosphate 3-epimerase, cytoplasmic isoform)
- LOC123104304 (ribulose-phosphate 3-epimerase, cytoplasmic isoform)
